Porphyrin metabolism - Latilactobacillus graminis
KEGG pathway lgm00860
Organism: Latilactobacillus graminis (Prokaryotes > Bacteria > Bacilli > Latilactobacillus)
The steps and any description are KEGG's general ones. This genome's genes are matched to them by orthology.
Class: Metabolism > Metabolism of cofactors and vitamins

Reactions
* Coproporphyrinogen III => Protoporphyrinogen IX. Coproporphyrinogen III + 2 S-Adenosyl-L-methionine <=> Protoporphyrinogen IX + 2 CO2 + 2 L-Methionine + 2 5'-Deoxyadenosine (R06895, EC 1.3.98.3). Catalysed by oxygen-independent coproporphyrinogen III oxidase: LG542_03735.
* Protoporphyrin => Heme. Protoporphyrin + Fe2+ <=> Heme + 2 H+ (R00310, EC 4.98.1.1). Catalysed by protoporphyrin/coproporphyrin ferrochelatase: LG542_06785.
* Cob(II)yrinate a,c diamide => Adenosyl cobyrinate a,c diamide. 2 ATP + 2 Cob(II)yrinate a,c diamide + [Reduced NADPH---hemoprotein reductase] <=> 2 Triphosphate + 2 Adenosyl cobyrinate a,c diamide + [Oxidized NADPH---hemoprotein reductase] (R12184, EC 2.5.1.17). Catalysed by cob(I)alamin adenosyltransferase: LG542_04410.
* Coproporphyrin III => Fe-coproporphyrin III. Fe-coproporphyrin III + 2 H+ <=> Coproporphyrin III + Fe2+ (R11329, EC 4.99.1.9). Catalysed by protoporphyrin/coproporphyrin ferrochelatase: LG542_06785.
* Cob(I)yrinate a,c diamide => Adenosyl cobyrinate a,c diamide. Cob(I)yrinate a,c diamide + ATP <=> Adenosyl cobyrinate a,c diamide + Triphosphate (R05220, EC 2.5.1.17). Catalysed by cob(I)alamin adenosyltransferase: LG542_04410.
* Cob(I)alamin => Cobamide coenzyme. ATP + Cob(I)alamin <=> Triphosphate + Cobamide coenzyme (R01492, EC 2.5.1.17). Catalysed by cob(I)alamin adenosyltransferase: LG542_04410.
* Cobinamide => Adenosyl cobinamide. ATP + Cobinamide <=> Triphosphate + Adenosyl cobinamide (R07268, EC 2.5.1.17). Catalysed by cob(I)alamin adenosyltransferase: LG542_04410.
